Organism: Arabidopsis thaliana

Ligands in cell-cell communication lists:
1. AT4G33420: listed by PlantPhoneDB; from STRING
2. AT5G06730: listed by PlantPhoneDB; from STRING

Receptor: AT4G27270